XMP biosynthesis via de novo pathway in Vreelandella arcis

Class: Purine metabolism. Proteins placed by automatic annotation (unreviewed entries).

Sub-pathway: XMP from IMP
Step 1 of 1: IMP dehydrogenase (EC 1.1.1.205). Genes: guaB (SAMN04487951_10752, A0A1H0DBF6)
  IMP + NAD(+) + H2O = XMP + NADH + H(+) [RHEA:11708]
